L-methionine biosynthesis via salvage pathway in Pycnococcus provasolii

Class: Amino-acid biosynthesis. Proteins placed by automatic annotation (unreviewed entries).

Sub-pathway: L-methionine from S-methyl-5-thio-alpha-D-ribose 1-phosphate
Step 1 of 6: S-methyl-5-thioribose-1-phosphate isomerase (EC 5.3.1.23). Genes: PPROV_000573000 (A0A830HPP3)
  5-(methylsulfanyl)-alpha-D-ribose 1-phosphate = 5-(methylsulfanyl)-D-ribulose 1-phosphate [RHEA:19989]
